# Chloroalkane and chloroalkene degradation - Eubacterium eligens
KEGG pathway eel00625
Organism: Eubacterium eligens (Prokaryotes > Bacteria > Clostridia > Lachnospira)
Genes are placed on KEGG's reference pathway by orthology. The organism may not use every step.
Class: Metabolism > Xenobiotics biodegradation and metabolism

## Reactions
  Chloroacetaldehyde => Chloroacetic acid. Chloroacetaldehyde + NAD+ + H2O <=> Chloroacetic acid + NADH + H+ (R05286, EC 1.2.1.3). Catalysed by aldehyde dehydrogenase (NAD+): EUBELI_00427.
  trans-3-Chloro-2-propene-1-ol => trans-3-Chloroallyl aldehyde. trans-3-Chloro-2-propene-1-ol + NAD+ <=> trans-3-Chloroallyl aldehyde + NADH + H+ (R05233, EC 1.1.1.1). Catalysed by acetaldehyde dehydrogenase / alcohol dehydrogenase: EUBELI_02054.
  trans-3-Chloroallyl aldehyde => trans-3-Chloroacrylic acid. trans-3-Chloroallyl aldehyde + H2O <=> trans-3-Chloroacrylic acid + 2 H+ (R05237, EC 1.2.1.3). Catalysed by aldehyde dehydrogenase (NAD+): EUBELI_00427.
  cis-3-Chloro-2-propene-1-ol => cis-3-Chloroallyl aldehyde. cis-3-Chloro-2-propene-1-ol + NAD+ <=> cis-3-Chloroallyl aldehyde + NADH + H+ (R05234, EC 1.1.1.1). Catalysed by acetaldehyde dehydrogenase / alcohol dehydrogenase: EUBELI_02054.
  cis-3-Chloroallyl aldehyde => cis-3-Chloroacrylic acid. cis-3-Chloroallyl aldehyde + H2O <=> cis-3-Chloroacrylic acid + 2 H+ (R05238, EC 1.2.1.3). Catalysed by aldehyde dehydrogenase (NAD+): EUBELI_00427.

## Compounds on the reference map, across all species
CO2; Acetyl-CoA; Glyoxylate; Formate; Formaldehyde; Acetaldehyde; Glycolate; Oxalate; 3-Oxopropanoate; CO; Ethylene glycol; Acetylene; Dichloromethane; Ethylene; Ethylene oxide; trans-1,3-Dichloropropene; cis-1,3-Dichloropropene; trans-3-Chloro-2-propene-1-ol; cis-3-Chloro-2-propene-1-ol; trans-3-Chloroallyl aldehyde; trans-3-Chloroacrylic acid; cis-3-Chloroacrylic acid; 1,2-Dichloroethane; 2-Chloroethanol; Chloroacetaldehyde; Chloroacetic acid; Tetrachloroethene; Trichloroethene; trans-1,2-Dichloroethene; cis-1,2-Dichloroethene; Vinyl chloride; Trichloroethanol; TCE epoxide; Dichloroacetate; Trichloroacetate; Chloral; cis-3-Chloroallyl aldehyde; 1,1,1-Trichloroethane; 1,1-Dichloroethane; Chloroethane; Chloroethylene oxide; 2-Hydroxyethyl-CoM; 2-Chloro-2-hydroxyethyl-CoM

## Related pathways
  Pyruvate metabolism; Glyoxylate and dicarboxylate metabolism; Methane metabolism
